One subsystem of EMBL GEMs Janibacter terrae NBRC 107853, a genome-scale metabolic model of Janibacter terrae NBRC 107853: 3 reactions and 2 genes.
The model file names no subsystems; reactions are grouped by the subsystem or pathway that their identifiers have in BiGG, VMH, KEGG or MetaCyc, so a group may be only a fragment of its pathway.

1. Aldehyde dehydrogenase  propanal  NAD
   H2O + Nicotinamide adenine dinucleotide + Propanal => 2 H+ + Nicotinamide adenine dinucleotide - reduced + Propionate (n-C3:0)  (cytosol)
   Genes: WP_068327575.1

2. FORAMD, EC 3.5.1.49
   H2O + Formamide => Formate + Ammonium  (cytosol)
   Genes: WP_082807406.1

3. Inositol catabolic reactions  lumped
   ATP + 2-Inosose => ADP + Dihydroxyacetone phosphate + 2 H+ + Malonate semialdehyde  (cytosol)

Genes: WP_068327575.1, WP_082807406.1

Subsystem: Carbohydrates and related molecules